Organism: Boseongicola aestuarii. Proteins placed by automatic annotation (unreviewed entries).

Member: acyl phosphate:glycerol-3-phosphate acyltransferase (EC 2.3.1.275). Genes: plsY (BOA8489_01280, A0A238IXR3)
  an acyl phosphate + sn-glycerol 3-phosphate = a 1-acyl-sn-glycero-3-phosphate + phosphate [RHEA:34075]
Member: phosphate acyltransferase (EC 2.3.1.274). Genes: plsX (BOA8489_00406, A0A238IWT6)
  a fatty acyl-[ACP] + phosphate = an acyl phosphate + holo-[ACP] [RHEA:42292]

Pathway: phospholipid metabolism (lipid metabolism) in Boseongicola aestuarii.
